# Nicotinate and nicotinamide metabolism - Labrus mixtus (cuckoo wrasse)
KEGG pathway lmix00760
Organism: Labrus mixtus (cuckoo wrasse) (Eukaryotes > Animals > Fishes > other Teleostei)
Genes are placed on KEGG's reference pathway by orthology. The organism may not use every step.
Class: Metabolism > Metabolism of cofactors and vitamins

[NAD biosynthesis, aspartate => quinolinate => NAD (module M00115, partly present)]
1) L-Aspartate => Iminoaspartate. L-Aspartate + NAD+ <=> Iminoaspartate + NADH + H+ (R07410, EC 1.4.1.21). Catalysed by aspartate dehydrogenase: aspdh (132954652). Alternatively: L-Aspartate + NADP+ <=> Iminoaspartate + NADPH + H+ (R07407, EC 1.4.1.21). Catalysed by aspartate dehydrogenase: aspdh.
2) Iminoaspartate => Quinolinate. Reaction R04292. No gene is listed for this step.
3) Quinolinate => Nicotinate D-ribonucleotide. Nicotinate D-ribonucleotide + Diphosphate + CO2 <=> Quinolinate + 5-Phospho-alpha-D-ribose 1-diphosphate (R03348, EC 2.4.2.19). Catalysed by nicotinate-nucleotide pyrophosphorylase (carboxylating): 132981608.
4) Nicotinate D-ribonucleotide <=> Deamino-NAD+. ATP + Nicotinate D-ribonucleotide <=> Diphosphate + Deamino-NAD+ (R03005, EC 2.7.7.1, 2.7.7.18). Catalysed by nicotinamide mononucleotide adenylyltransferase: nmnat2 (132978423), nmnat3 (132978524), nmnat1 (132989542).
5) Deamino-NAD+ => NAD+. ATP + Deamino-NAD+ + L-Glutamine + H2O <=> AMP + Diphosphate + NAD+ + L-Glutamate (R00257, EC 6.3.5.1). Catalysed by NAD+ synthase (glutamine-hydrolysing): nadsyn1 (132958894).

[Further reactions]
- Nicotinate D-ribonucleotide <=> Nicotinate. Nicotinate D-ribonucleotide + Diphosphate + ADP + Orthophosphate <=> Nicotinate + 5-Phospho-alpha-D-ribose 1-diphosphate + ATP + H2O + H+ (R01724, EC 6.3.4.21). Catalysed by nicotinate phosphoribosyltransferase: naprt (132968435).
- Nicotinate D-ribonucleotide => Nicotinate D-ribonucleoside. Nicotinate D-ribonucleotide + H2O <=> Nicotinate D-ribonucleoside + Orthophosphate (R03346, EC 3.1.3.5). Catalysed by 5'-nucleotidase: 132955271, 132972953, nt5c2a (132975761), nt5c2b (132984266), nt5c1bb (132984817), nt5c1aa (132991342), nt5c2l1 (132992191), 132993033.
- Nicotinate D-ribonucleoside <=> Nicotinate. Nicotinate D-ribonucleoside + Orthophosphate <=> Nicotinate + alpha-D-Ribose 1-phosphate + H+ (R02295, EC 2.4.2.1). Catalysed by purine-nucleoside phosphorylase: pnp5a (132958174), pnp6 (132973408), pnp4a (132976934), 132979515, pnp4b (132983228).
- Nicotinate D-ribonucleoside => Nicotinate D-ribonucleotide. Nicotinate D-ribonucleotide + ADP <=> Nicotinate D-ribonucleoside + ATP (R03347, EC 2.7.1.173). Catalysed by nicotinamide/nicotinate riboside kinase: 132954459, mibp (132959669), mibp2 (132964347), nmrk1 (132974562), 132979462.
- Deamino-NAD+ => Nicotinate D-ribonucleotide. Deamino-NAD+ + H2O <=> AMP + Nicotinate D-ribonucleotide (R03004, EC 3.6.1.22, 3.6.1.9). Catalysed by ectonucleotide pyrophosphatase/phosphodiesterase family member 1/3: enpp1 (132984849), 132991392; NAD+ diphosphatase: nudt13 (132955678), nudt12 (132974752).
- NAD+ => Nicotinamide. NAD+ + H2O <=> Nicotinamide + ADP-ribose (R00102, EC 3.2.2.6). Catalysed by ADP-ribosyl cyclase 1: 132994156, 132994336, 132994519, 132994520, 132994522, 132994523, 132994524, 132994525; NAD(+) hydrolase SARM1: sarm1 (132980364).
- 1-Methylnicotinamide => N1-Methyl-4-pyridone-5-carboxamide. 1-Methylnicotinamide + Oxygen + H2O <=> N1-Methyl-4-pyridone-5-carboxamide + Hydrogen peroxide + H+ (R04085, EC 1.2.3.1). Catalysed by aldehyde oxidase: aox6 (132959664).
- 1-Methylnicotinamide => N1-Methyl-2-pyridone-5-carboxamide. 1-Methylnicotinamide + Oxygen + H2O <=> N1-Methyl-2-pyridone-5-carboxamide + Hydrogen peroxide + H+ (R08408, EC 1.2.3.1). Catalysed by aldehyde oxidase: aox6.
- NAD+ => Nicotinamide D-ribonucleotide. NAD+ + H2O <=> AMP + Nicotinamide D-ribonucleotide (R00103, EC 3.6.1.22, 3.6.1.9). Catalysed by ectonucleotide pyrophosphatase/phosphodiesterase family member 1/3: enpp1, 132991392; NAD+ diphosphatase: nudt13, nudt12.
- Nicotinamide D-ribonucleotide <=> NAD+. ATP + Nicotinamide D-ribonucleotide <=> Diphosphate + NAD+ (R00137, EC 2.7.7.1, 2.7.7.18). Catalysed by nicotinamide mononucleotide adenylyltransferase: nmnat2, nmnat3, nmnat1.
- NAD+ => NADP+. ATP + NAD+ <=> ADP + NADP+ (R00104, EC 2.7.1.23). Catalysed by NAD+ kinase: nadkb (132979352), nadka (132989211), nadk2 (132992066).
- NADP+ => Nicotinamide. NADP+ + Nicotinate <=> Nicotinamide + Nicotinic acid adenine dinucleotide phosphate (R00119, EC 2.4.99.20). Catalysed by ADP-ribosyl cyclase 1: 132994156, 132994336, 132994519, 132994520, 132994522, 132994523, 132994524, 132994525.
- NAD+ => Nicotinamide. NAD+ + Histone N6-acetyl-L-lysine + H2O <=> Nicotinamide + Histone-L-lysine + O-Acetyl-ADP-ribose + H+ (R10633, EC 2.3.1.286). Catalysed by NAD-dependent protein deacetylase sirtuin 1: sirt1 (132976004); NAD-dependent protein deacetylase sirtuin 2: sirt2 (132979815); NAD-dependent protein deacetylase sirtuin 3: si:dkey-103i16.6 (132972353), sirt3 (132975086); NAD-dependent protein deacetylase/lipoamidase sirtuin 4: sirt4 (132977911); NAD-dependent protein deacetylase sirtuin 5: sirt5 (132968520), 132979200; NAD-dependent protein deacetylase sirtuin 6: sirt6 (132979016); NAD-dependent protein deacetylase sirtuin 7: sirt7 (132983785).
- NAD+ => Nicotinamide. NAD+ + Protein N6-acetyl-L-lysine + H2O <=> Nicotinamide + Protein lysine + O-Acetyl-ADP-ribose + H+ (R10634, EC 2.3.1.286). Catalysed by NAD-dependent protein deacetylase sirtuin 1: sirt1; NAD-dependent protein deacetylase sirtuin 2: sirt2; NAD-dependent protein deacetylase sirtuin 3: si:dkey-103i16.6, sirt3; NAD-dependent protein deacetylase/lipoamidase sirtuin 4: sirt4; NAD-dependent protein deacetylase sirtuin 5: sirt5, 132979200; NAD-dependent protein deacetylase sirtuin 6: sirt6; NAD-dependent protein deacetylase sirtuin 7: sirt7.
- NAD+ <=> NADP+. NADPH + NAD+ + H+ <=> NADP+ + NADH + H+ (R13176, EC 7.1.1.1). Catalysed by proton-translocating NAD(P)+ transhydrogenase: 132965332, nnt (132992404).
- Nicotinamide D-ribonucleotide <=> Nicotinamide. Nicotinamide D-ribonucleotide + Diphosphate <=> Nicotinamide + 5-Phospho-alpha-D-ribose 1-diphosphate (R01271, EC 2.4.2.12). Catalysed by nicotinamide phosphoribosyltransferase: nampt1 (132956119), nampt2 (132977119).
- Nicotinamide D-ribonucleotide => Nicotinamide-beta-riboside. Nicotinamide D-ribonucleotide + H2O <=> Nicotinamide-beta-riboside + Orthophosphate (R02323, EC 3.1.3.5). Catalysed by 5'-nucleotidase: 132955271, 132972953, nt5c2a, nt5c2b, nt5c1bb, nt5c1aa, nt5c2l1, 132993033.
- Nicotinamide-beta-riboside <=> Nicotinamide. Nicotinamide-beta-riboside + Orthophosphate <=> Nicotinamide + alpha-D-Ribose 1-phosphate (R02294, EC 2.4.2.1). Catalysed by purine-nucleoside phosphorylase: pnp5a, pnp6, pnp4a, 132979515, pnp4b.
- Nicotinamide-beta-riboside => Nicotinamide D-ribonucleotide. ATP + Nicotinamide-beta-riboside <=> ADP + Nicotinamide D-ribonucleotide (R02324, EC 2.7.1.22). Catalysed by nicotinamide/nicotinate riboside kinase: 132954459, mibp, mibp2, nmrk1, 132979462.

[Modules complete in this genome]
- NAD biosynthesis, tryptophan => quinolinate => NAD (M00912)
